Organism: Ancylostoma ceylanicum. Proteins placed by automatic annotation (unreviewed entries).

Other members. Genes: ANCCEY_15502 (A0A0D6L3T9)

Pathway: menaquinone biosynthesis (quinol/quinone metabolism) in Ancylostoma ceylanicum.
